Cytoskeleton organisation > microfilament network > actin organisation
Chara braunii, MapMan bin assignment (PLAZA 5.0)

Identifier: 20.2.3
Parent bin: Cytoskeleton organisation > microfilament network
Child terms with annotated genes: Cytoskeleton organisation > microfilament network > actin organisation > regulator protein (SCAB) (3); Cytoskeleton organisation > microfilament network > actin organisation > regulator protein (CAP1) (1)

Cytoskeleton organisation > microfilament network > actin organisation > regulator protein (SCAB) (3):
CBR_g19820, CBR_g49567, CBR_g70724

Cytoskeleton organisation > microfilament network > actin organisation > regulator protein (CAP1) (1):
CBR_g21060
